Protoheme biosynthesis in Corynebacterium testudinoris

Class: Porphyrin-containing compound metabolism. Proteins placed by automatic annotation (unreviewed entries).

Member: coproporphyrinogen III oxidase (coproporphyrin-forming) (EC 1.3.3.15). Genes: CTEST_01685 (A0A0G3H9H9)
  coproporphyrinogen III + 3 O2 = coproporphyrin III + 3 H2O2 [RHEA:43436]
Member: coproporphyrin ferrochelatase (EC 4.99.1.9). Genes: hemH (CTEST_06915, A0A0G3H7T5)
  Fe-coproporphyrin III + 2 H(+) = coproporphyrin III + Fe(2+) [RHEA:49572]
